One subsystem of EMBL GEMs Methylacidiphilum fumariolicum SolV, a genome-scale metabolic model of Methylacidiphilum fumariolicum SolV: 3 reactions and 2 genes.
The model file names no subsystems; reactions are grouped by the subsystem or pathway that their identifiers have in BiGG, VMH, KEGG or MetaCyc, so a group may be only a fragment of its pathway.

1. 6-phospho-beta-galactosidase
   H2O + Lactose-6-phosphate => D-Glucose + D-Galactose 6-phosphate  (cytosol)
   Genes: WP_009058848.1

2. Galactose-6-phosphate isomerase
   D-Galactose 6-phosphate <=> D-Tagatose 6-phosphate  (cytosol)

3. Galactose 1 phosphate uridylyltransferase, EC 2.7.7.64
   Alpha-D-Galactose 1-phosphate + H+ + UTP <=> Diphosphate + UDPgalactose  (cytosol)
   Genes: WP_009060345.1

Subsystem: Galactose metabolism